Taurine and hypotaurine metabolism - Pantoea phytobeneficialis
KEGG pathway ppho00430
Organism: Pantoea phytobeneficialis (Prokaryotes > Bacteria > Enterobacteria > Pantoea)
Genes are placed on KEGG's reference pathway by orthology. The organism may not use every step.
Class: Metabolism > Metabolism of other amino acids

[Phosphate acetyltransferase-acetate kinase pathway, acetyl-CoA => acetate (module M00579, complete in this genome)]
(1) Acetyl-CoA <=> Acetyl phosphate. Acetyl-CoA + Orthophosphate <=> CoA + Acetyl phosphate (R00230, EC 2.3.1.8). Catalysed by phosphate acetyltransferase: CTZ24_14900.
(2) Acetyl phosphate <=> Acetate. ATP + Acetate <=> ADP + Acetyl phosphate (R00315, EC 2.7.2.1). Catalysed by acetate kinase: CTZ24_14905.

[Further reactions]
* Taurine => 5-L-Glutamyl-taurine. (5-L-Glutamyl)-peptide + Taurine <=> Peptide + 5-L-Glutamyl-taurine (R01687, EC 2.3.2.2). Catalysed by gamma-glutamyltranspeptidase / glutathione hydrolase: CTZ24_00495, CTZ24_01465.
* Taurine => Aminoacetaldehyde + Sulfite. Taurine + 2-Oxoglutarate + Oxygen <=> Sulfite + Aminoacetaldehyde + Succinate + CO2 (R05320, EC 1.14.11.17). Catalysed by taurine dioxygenase: CTZ24_18635.

[Modules complete in this genome]
* Phosphate acetyltransferase-acetate kinase pathway, acetyl-CoA => acetate (M00579)
